Organism: Stieleria varia. Proteins placed by automatic annotation (unreviewed entries).

Sub-pathway: pyridoxal 5'-phosphate from pyridoxine 5'-phosphate
Step 1 of 1: pyridoxal 5'-phosphate synthase (EC 1.4.3.5). Genes: pdxH (Pla52n_19730, A0A5C6B3X5)
  pyridoxine 5'-phosphate + O2 = pyridoxal 5'-phosphate + H2O2 [RHEA:15149]
  pyridoxamine 5'-phosphate + O2 + H2O = pyridoxal 5'-phosphate + H2O2 + NH4(+) [RHEA:15817]

Pathway: pyridoxal 5'-phosphate salvage (cofactor metabolism) in Stieleria varia.
